Organism: Punica granatum
Source: MapMan bin assignment (PLAZA 5.0)

Genes assigned to this bin (6):
PGR031G3009, PGR083G1253, PGR102G2619, PGR087G0001, PGR087G0003, PGR142G2819

MapMan bin: Protein biosynthesis > aminoacyl-tRNA synthetase activities > asparagine-tRNA ligase
Identifier: 17.2.3
Parent bin: Protein biosynthesis > aminoacyl-tRNA synthetase activities
